A KEGG organism pathway
Organism: Serratia proteamaculans (Prokaryotes > Bacteria > Enterobacteria > Serratia)
The steps and any description are KEGG's general ones. This genome's genes are matched to them by orthology.

Reactions:
epsilon-Caprolactone => 6-Hydroxyhexanoic acid. epsilon-Caprolactone + H2O <=> 6-Hydroxyhexanoic acid (R03751, EC 3.1.1.17). Catalysed by gluconolactonase: Spro_3932.
5-Carboxy-2-pentenoyl-CoA => (3S)-3-Hydroxyadipyl-CoA. 5-Carboxy-2-pentenoyl-CoA + H2O <=> (3S)-3-Hydroxyadipyl-CoA (R06942, EC 4.2.1.17). Catalysed by enoyl-CoA hydratase: Spro_3077; 3-hydroxyacyl-CoA dehydrogenase / enoyl-CoA hydratase / 3-hydroxybutyryl-CoA epimerase: Spro_3378; 3-hydroxyacyl-CoA dehydrogenase / enoyl-CoA hydratase / 3-hydroxybutyryl-CoA epimerase / enoyl-CoA isomerase: Spro_0261.
(3S)-3-Hydroxyadipyl-CoA => 3-Oxoadipyl-CoA. (3S)-3-Hydroxyadipyl-CoA + NAD+ <=> 3-Oxoadipyl-CoA + NADH + H+ (R06941, EC 1.1.1.35). Catalysed by 3-hydroxyacyl-CoA dehydrogenase / enoyl-CoA hydratase / 3-hydroxybutyryl-CoA epimerase: Spro_3378; 3-hydroxyacyl-CoA dehydrogenase / enoyl-CoA hydratase / 3-hydroxybutyryl-CoA epimerase / enoyl-CoA isomerase: Spro_0261.

This pathway is Caprolactam degradation - Serratia proteamaculans.
KEGG pathway spe00930
Class: Metabolism > Xenobiotics biodegradation and metabolism
